One subsystem of Path2Models BMID000000141466, a genome-scale metabolic model of Pediculus humanus subsp. corporis: 1 reaction and 4 genes.
The model assigns no subsystems; reactions are grouped by the KEGG pathway of their KEGG reaction, so a group may be only a fragment of its pathway. Arrows are two-way because the pipeline did not curate directions.

- linoleate + 1-acylglycerophosphocholine ⇌ a 1,2-diacyl-sn-glycero-3-phosphocholine + H2O in the intracellular. Phosphatidylcholine 2-acylhydrolase (EC 3.1.1.4), encoded by Phum_PHUM138380 or Phum_PHUM448360 or Phum_PHUM494830 or Phum_PHUM565780.

Subsystem: Linoleic acid metabolism